Organism: Davidia involucrata
Source: MapMan bin assignment (PLAZA 5.0)

Genes assigned to this bin (3):
- Dinv01266
- Dinv18054
- Dinv36250

MapMan bin: Protein biosynthesis > ribosome biogenesis > small ribosomal subunit (SSU) > SSU proteome > component RPS2
Identifier: 17.1.3.1.2
Parent bin: Protein biosynthesis > ribosome biogenesis > small ribosomal subunit (SSU) > SSU proteome
